A KEGG organism pathway
Organism: Rhodobacterales bacterium HKCCA1288 (Prokaryotes > Bacteria > Alphaproteobacteria > unclassified Rhodobacterales)
The steps and any description are KEGG's general ones. This genome's genes are matched to them by orthology.

## Reaction sequence 1 (genes listed for only part of it)
(1) D-Erythrose 4-phosphate <=> 4-Phospho-D-erythronate. Reaction R01825. No gene is listed for this step.
(2) 4-Phospho-D-erythronate <=> 2-Oxo-3-hydroxy-4-phosphobutanoate. Reaction R04210. No gene is listed for this step.
(3) 2-Oxo-3-hydroxy-4-phosphobutanoate <=> O-Phospho-4-hydroxy-L-threonine. O-Phospho-4-hydroxy-L-threonine + 2-Oxoglutarate <=> 2-Oxo-3-hydroxy-4-phosphobutanoate + L-Glutamate (R05085, EC 2.6.1.52). Catalysed by phosphoserine aminotransferase: I3V23_08925.
(4) O-Phospho-4-hydroxy-L-threonine => 2-Amino-3-oxo-4-phosphonooxybutyrate. O-Phospho-4-hydroxy-L-threonine + NAD+ <=> 2-Amino-3-oxo-4-phosphonooxybutyrate + NADH + H+ (R05681, EC 1.1.1.262). Catalysed by 4-hydroxythreonine-4-phosphate dehydrogenase: pdxA (I3V23_00870).
(5) 2-Amino-3-oxo-4-phosphonooxybutyrate => 3-Amino-2-oxopropyl phosphate. 2-Amino-3-oxo-4-phosphonooxybutyrate <=> 3-Amino-2-oxopropyl phosphate + CO2 (R07406, EC 1.1.1.262). Catalysed by 4-hydroxythreonine-4-phosphate dehydrogenase: pdxA.
(6) 3-Amino-2-oxopropyl phosphate => Pyridoxine phosphate. 3-Amino-2-oxopropyl phosphate + 1-Deoxy-D-xylulose 5-phosphate <=> Pyridoxine phosphate + Orthophosphate + 2 H2O (R05838, EC 2.6.99.2). Catalysed by pyridoxine 5-phosphate synthase: I3V23_10275.
(7) Pyridoxine phosphate => Pyridoxal phosphate. Pyridoxine phosphate + Oxygen <=> Hydrogen peroxide + Pyridoxal phosphate (R00278, EC 1.4.3.5). Catalysed by pyridoxamine 5'-phosphate oxidase: pdxH (I3V23_03105).

## Further reactions
O-Phospho-4-hydroxy-L-threonine => 4-Hydroxy-L-threonine. O-Phospho-4-hydroxy-L-threonine + H2O <=> 4-Hydroxy-L-threonine + Orthophosphate (R05086, EC 4.2.3.1). Catalysed by threonine synthase: I3V23_00500.
Pyridoxine <=> Pyridoxal. Pyridoxine + Oxygen <=> Pyridoxal + Hydrogen peroxide (R01711, EC 1.4.3.5). Catalysed by pyridoxamine 5'-phosphate oxidase: pdxH.
Pyridoxamine phosphate => Pyridoxal phosphate. Pyridoxamine phosphate + H2O + Oxygen <=> Pyridoxal phosphate + Ammonia + Hydrogen peroxide (R00277, EC 1.4.3.5). Catalysed by pyridoxamine 5'-phosphate oxidase: pdxH.
Pyridoxamine <=> Pyridoxal. Pyridoxamine + H2O + Oxygen <=> Pyridoxal + Ammonia + Hydrogen peroxide (R01710, EC 1.4.3.5). Catalysed by pyridoxamine 5'-phosphate oxidase: pdxH.

The pathway described above: Vitamin B6 metabolism - Rhodobacterales bacterium HKCCA1288
KEGG pathway rbx00750
Class: Metabolism > Metabolism of cofactors and vitamins
